Phytohormone action > brassinosteroid > biosynthesis > steroid 22-alpha-hydroxylase (DWF4)
Eucalyptus grandis, MapMan bin assignment (PLAZA 5.0)

Identifier: 11.3.1.1
Parent bin: Phytohormone action > brassinosteroid > biosynthesis

Genes assigned to this bin (1):
- LOC104419755 (cytochrome P450 90B1)
